Inorganic Ion Transport and Metabolism in Marinobacter daqiaonensis CGMCC 1 9167
Subsystem of EMBL GEMs Marinobacter daqiaonensis CGMCC 1 9167, a genome-scale metabolic model of Marinobacter daqiaonensis CGMCC 1 9167. It holds 36 reactions and 34 genes.
The model file names no subsystems; reactions are grouped by the subsystem or pathway that their identifiers have in BiGG, VMH, KEGG or MetaCyc, so a group may be only a fragment of its pathway.

1. Calcium / sodium antiporter (1:1) (CAt6pp)
   Calcium [cytosol] + Sodium [periplasm] <-> Sodium [cytosol] + Calcium [periplasm]
   Genes: WP_092009771.1 or WP_092010685.1 or WP_092015626.1

2. Chloride transport out via proton antiport (2:1) (periplasm) (CLt3_2pp)
   H+ [cytosol] + 2 Chloride [periplasm] -> 2 Chloride [cytosol] + H+ [periplasm]
   Genes: WP_092015975.1

3. Cuprous Oxidase (Cu+1) (CU1Opp), EC 1.16.3
   4 Cu+ + 4 H+ + O2 -> 4 Cu2+ + 2 H2O  (periplasm)
   Genes: WP_092008592.1

4. Copper transport in via permease (no H+) (CU2tpp)
   Cu2+ [periplasm] -> Cu2+ [cytosol]
   Genes: WP_092009773.1

5. Iron (II) transport via ABC system (periplasm) (FE2abcpp)
   ATP [cytosol] + H2O [cytosol] + Fe2+ [periplasm] -> ADP [cytosol] + Fe2+ [cytosol] + H+ [cytosol] + Phosphate [cytosol]
   Genes: WP_092012022.1

6. Iron (+2) transport in via permease (no H+) (FE2tpp)
   Fe2+ [periplasm] -> Fe2+ [cytosol]
   Genes: WP_092009773.1

7. Ferroxidase (FEROpp), EC 1.16.3.1
   4 Fe2+ + 4 H+ + O2 -> 4 Fe3+ + 2 H2O  (periplasm)
   Genes: WP_092008592.1

8. Iron (III) transport via ABC system (periplasm to cytoplasm) (FE3abcpp), EC 3.6.3.30
   ATP [cytosol] + H2O [cytosol] + Fe3+ [periplasm] -> ADP [cytosol] + Fe3+ [cytosol] + H+ [cytosol] + Phosphate [cytosol]
   Genes: WP_092010984.1 and WP_092013518.1 and WP_092013521.1

9. Magnesium (+2) transport in via diffusion (MG2tpp)
   Magnesium [periplasm] -> Magnesium [cytosol]
   Genes: WP_092012231.1

10. Magnesium (Mg+2) ABC transporter (ubtake, periplasm) (MG2uabcpp), EC 3.6.3.2
   ATP [cytosol] + H2O [cytosol] + Magnesium [periplasm] -> ADP [cytosol] + H+ [cytosol] + Magnesium [cytosol] + Phosphate [cytosol]
   Genes: WP_092009755.1 or WP_092016531.1

11. Molybdate transport via ABC system (periplasm) (MOBDabcpp), EC 3.6.3.29
   ATP [cytosol] + H2O [cytosol] + Molybdate [periplasm] -> ADP [cytosol] + H+ [cytosol] + Molybdate [cytosol] + Phosphate [cytosol]
   Genes: (WP_092012732.1 and WP_092012735.1) or (WP_092008789.1 and WP_092008790.1 and WP_092008791.1) or (WP_092008788.1 and WP_092008789.1 and WP_092008790.1 and WP_092008791.1)

12. Sodium proton antiporter (H:NA is 1.5) (periplasm) (NAt3_1p5pp)
   2 Sodium [cytosol] + 3 H+ [periplasm] -> 3 H+ [cytosol] + 2 Sodium [periplasm]
   Genes: WP_092012009.1

13. Sodium transport out via proton antiport (cytoplasm to periplasm) (NAt3pp)
   Sodium [cytosol] + H+ [periplasm] -> H+ [cytosol] + Sodium [periplasm]
   Genes: WP_092008621.1 or WP_092011578.1 or WP_092012456.1 or WP_092014458.1

14. Ammonia reversible transport (periplasm) (NH4tpp)
   Ammonium [periplasm] <-> Ammonium [cytosol]
   Genes: none (spontaneous)

15. NO transport (diffusion) (NOtpp)
   Nitric oxide [periplasm] <-> Nitric oxide [cytosol]
   Genes: none (spontaneous)

16. O2 transport via diffusion (periplasm) (O2tpp)
   O2 [periplasm] <-> O2 [cytosol]
   Genes: none (spontaneous)

17. Salmochelin S4 Fe III transport via ABC system periplasm (SALCHS4FEabcpp)
   ATP [cytosol] + H2O [cytosol] + Salmochelin-S4-Fe-III [periplasm] -> ADP [cytosol] + H+ [cytosol] + Phosphate [cytosol] + Salmochelin-S4-Fe-III [cytosol]

18. Salmochelin S4 Fe III reduction Fe III unloading (SALCHS4FER2)
   Reduced FMN + 2 Salmochelin-S4-Fe-III -> 2 Fe2+ + FMN + 2 H+ + 2 Salmochelin-S4  (cytosol)

19. Salmochelin S4 transport secretion periplasm (SALCHS4tex)
   H+ [periplasm] + Salmochelin-S4 [periplasm] -> H+ [cytosol] + Salmochelin-S4 [extracellular space]

20. Sulfate transport via ABC system (periplasm) (SULabcpp), EC 3.6.3.25
   ATP [cytosol] + H2O [cytosol] + Sulfate [periplasm] -> ADP [cytosol] + H+ [cytosol] + Phosphate [cytosol] + Sulfate [cytosol]
   Genes: (WP_092008789.1 and WP_092008790.1 and WP_092008791.1) or (WP_092008788.1 and WP_092008789.1 and WP_092008790.1 and WP_092008791.1)

21. Thiosulfate transport via ABC system (periplasm) (TSULabcpp), EC 3.6.3.25
   ATP [cytosol] + H2O [cytosol] + Thiosulfate [periplasm] -> ADP [cytosol] + H+ [cytosol] + Phosphate [cytosol] + Thiosulfate [cytosol]
   Genes: (WP_092008789.1 and WP_092008790.1 and WP_092008791.1) or (WP_092008788.1 and WP_092008789.1 and WP_092008790.1 and WP_092008791.1)

22. Cadmium (Cd+2) transport out via proton antiport (periplasm) (CD2t3pp)
   Cadmium [cytosol] + H+ [periplasm] -> H+ [cytosol] + Cadmium [periplasm]
   Genes: WP_092014792.1

23. Cadmium (+2) transport in via permease (no H+) (CD2tpp)
   Cadmium [periplasm] -> Cadmium [cytosol]
   Genes: WP_092009773.1

24. Cobalt (Co+2) transport out via proton antiport (periplasm) (COBALT2t3pp)
   Co2+ [cytosol] + H+ [periplasm] -> H+ [cytosol] + Co2+ [periplasm]
   Genes: WP_092014792.1

25. Cobalt transport in via permease (no H+) (COBALT2tpp)
   Co2+ [periplasm] -> Co2+ [cytosol]
   Genes: WP_092009773.1 or WP_092012231.1

26. Potassium transport in via proton symport (periplasm) (Kt2pp)
   H+ [periplasm] + Potassium [periplasm] -> H+ [cytosol] + Potassium [cytosol]
   Genes: WP_092012246.1 or (WP_092012243.1 and WP_092012246.1)

27. Potassium transport out via proton antiport (periplasm) (Kt3pp)
   Potassium [cytosol] + H+ [periplasm] -> H+ [cytosol] + Potassium [periplasm]
   Genes: WP_092008621.1 or WP_092010903.1 or WP_092011578.1

28. Manganese (Mn+2) transport out via proton antiport (periplasm) (MN2t3pp)
   Mn2+ [cytosol] + H+ [periplasm] -> H+ [cytosol] + Mn2+ [periplasm]
   Genes: WP_092014792.1

29. Manganese transport in via permease (no H+) (MN2tpp)
   Mn2+ [periplasm] -> Mn2+ [cytosol]
   Genes: WP_092009773.1

30. Nickle (Ni+2) transport out via proton antiport (periplasm) (NI2t3pp)
   Nickel [cytosol] + H+ [periplasm] -> H+ [cytosol] + Nickel [periplasm]
   Genes: WP_092014792.1

31. Nickel (+2) transport in via permease (no H+) (NI2tpp)
   Nickel [periplasm] -> Nickel [cytosol]
   Genes: WP_092012231.1

32. Nitrite transport in via proton symport, reversible (periplasm) (NO2t2rpp)
   H+ [periplasm] + Nitrite [periplasm] <-> H+ [cytosol] + Nitrite [cytosol]
   Genes: WP_092010206.1 or WP_092011699.1

33. Nitrate transport in via nitrite antiport (periplasm) (NO3t7pp)
   Nitrite [cytosol] + Nitrate [periplasm] -> Nitrate [cytosol] + Nitrite [periplasm]
   Genes: WP_092010206.1

34. Zinc (Zn+2) transport out via proton antiport (periplasm) (ZN2t3pp)
   Zinc [cytosol] + H+ [periplasm] -> H+ [cytosol] + Zinc [periplasm]
   Genes: WP_092014792.1

35. Zinc transport in via permease (no H+) (ZN2tpp)
   Zinc [periplasm] -> Zinc [cytosol]
   Genes: WP_092009773.1

36. Zinc (Zn+2) transport via ABC system (periplasm) (ZNabcpp), EC 3.6.3.5
   ATP [cytosol] + H2O [cytosol] + Zinc [periplasm] -> ADP [cytosol] + H+ [cytosol] + Phosphate [cytosol] + Zinc [cytosol]
   Genes: (WP_092009201.1 and WP_092011541.1 and WP_092013574.1) or (WP_092011541.1 and WP_092013574.1 and WP_092013622.1)

Genes: WP_092009771.1, WP_092010685.1, WP_092015626.1, WP_092014792.1, WP_092009773.1, WP_092015975.1, WP_092012231.1, WP_092008592.1, WP_092012022.1, WP_092010984.1, WP_092013518.1, WP_092013521.1, WP_092012246.1, WP_092012243.1, WP_092008621.1, WP_092010903.1, WP_092011578.1, WP_092009755.1, WP_092016531.1, WP_092012732.1, WP_092012735.1, WP_092008789.1, WP_092008790.1, WP_092008791.1, WP_092008788.1, WP_092012009.1, WP_092012456.1, WP_092014458.1, WP_092010206.1, WP_092011699.1, WP_092009201.1, WP_092011541.1, WP_092013574.1, WP_092013622.1